DNA damage response > nonhomologous end-joining (NHEJ) repair > KU-helicase-associated DNA exonuclease (WEX)
Brassica rapa, MapMan bin assignment (PLAZA 5.0)

Identifier: 14.4.2
Parent bin: DNA damage response > nonhomologous end-joining (NHEJ) repair

Genes assigned to this bin (1):
- BraA04t16513Z
